A KEGG organism pathway
Organism: Microbacterium aurum (Prokaryotes > Bacteria > Actinomycetota > Microbacterium)
The steps and any description are KEGG's general ones. This genome's genes are matched to them by orthology.

Reaction sequence 1
1. L-Aspartate => 4-Phospho-L-aspartate. ATP + L-Aspartate <=> ADP + 4-Phospho-L-aspartate (R00480, EC 2.7.2.4). Catalysed by aspartate kinase: BOH66_05045.
2. 4-Phospho-L-aspartate => L-Aspartate 4-semialdehyde. L-Aspartate 4-semialdehyde + Orthophosphate + NADP+ <=> 4-Phospho-L-aspartate + NADPH + H+ (R02291, EC 1.2.1.11). Catalysed by aspartate-semialdehyde dehydrogenase: BOH66_05050.
3. L-Aspartate 4-semialdehyde => (2S,4S)-4-Hydroxy-2,3,4,5-tetrahydrodipicolinate. L-Aspartate 4-semialdehyde + Pyruvate <=> (2S,4S)-4-Hydroxy-2,3,4,5-tetrahydrodipicolinate + H2O (R10147, EC 4.3.3.7). Catalysed by 4-hydroxy-tetrahydrodipicolinate synthase: BOH66_11810.
4. (2S,4S)-4-Hydroxy-2,3,4,5-tetrahydrodipicolinate => 2,3,4,5-Tetrahydrodipicolinate. 2,3,4,5-Tetrahydrodipicolinate + NAD+ + H2O <=> (2S,4S)-4-Hydroxy-2,3,4,5-tetrahydrodipicolinate + NADH + H+ (R04198, EC 1.17.1.8). Catalysed by 4-hydroxy-tetrahydrodipicolinate reductase: BOH66_11855. Alternatively: 2,3,4,5-Tetrahydrodipicolinate + NADP+ + H2O <=> (2S,4S)-4-Hydroxy-2,3,4,5-tetrahydrodipicolinate + NADPH + H+ (R04199, EC 1.17.1.8). Catalysed by 4-hydroxy-tetrahydrodipicolinate reductase: BOH66_11855.
5. 2,3,4,5-Tetrahydrodipicolinate => N-Succinyl-2-L-amino-6-oxoheptanedioate. Succinyl-CoA + 2,3,4,5-Tetrahydrodipicolinate + H2O <=> CoA + N-Succinyl-2-L-amino-6-oxoheptanedioate (R04365, EC 2.3.1.117). Catalysed by 2,3,4,5-tetrahydropyridine-2,6-dicarboxylate N-succinyltransferase: BOH66_07420.
6. N-Succinyl-2-L-amino-6-oxoheptanedioate <=> N-Succinyl-LL-2,6-diaminoheptanedioate. N-Succinyl-LL-2,6-diaminoheptanedioate + 2-Oxoglutarate <=> N-Succinyl-2-L-amino-6-oxoheptanedioate + L-Glutamate (R04475, EC 2.6.1.17). Catalysed by acetylornithine/N-succinyldiaminopimelate aminotransferase: BOH66_11605; N-succinyldiaminopimelate aminotransferase: BOH66_07615.
7. N-Succinyl-LL-2,6-diaminoheptanedioate => LL-2,6-Diaminoheptanedioate. N-Succinyl-LL-2,6-diaminoheptanedioate + H2O <=> Succinate + LL-2,6-Diaminoheptanedioate (R02734, EC 3.5.1.18). Catalysed by succinyl-diaminopimelate desuccinylase: BOH66_07425.
8. LL-2,6-Diaminoheptanedioate <=> meso-2,6-Diaminoheptanedioate (R02735, EC 5.1.1.7). Catalysed by diaminopimelate epimerase: BOH66_11750.
9. meso-2,6-Diaminoheptanedioate => L-Lysine. meso-2,6-Diaminoheptanedioate <=> L-Lysine + CO2 (R00451, EC 4.1.1.20). Catalysed by diaminopimelate decarboxylase: BOH66_12360.

Further reactions
- meso-2,6-Diaminoheptanedioate => UDP-N-acetylmuramoyl-L-alanyl-gamma-D-glutamyl-meso-2,6-diaminopimelate. ATP + UDP-N-acetylmuramoyl-L-alanyl-D-glutamate + meso-2,6-Diaminoheptanedioate <=> ADP + Orthophosphate + UDP-N-acetylmuramoyl-L-alanyl-gamma-D-glutamyl-meso-2,6-diaminopimelate (R02788, EC 6.3.2.13). Catalysed by UDP-N-acetylmuramoyl-L-alanyl-D-glutamate--2,6-diaminopimelate ligase: BOH66_12175.
- UDP-N-acetylmuramoyl-L-alanyl-gamma-D-glutamyl-meso-2,6-diaminopimelate => UDP-N-acetylmuramoyl-L-alanyl-D-glutamyl-6-carboxy-L-lysyl-D-alanyl-D-alanine. ATP + UDP-N-acetylmuramoyl-L-alanyl-gamma-D-glutamyl-meso-2,6-diaminopimelate + D-Alanyl-D-alanine <=> ADP + Orthophosphate + UDP-N-acetylmuramoyl-L-alanyl-D-glutamyl-6-carboxy-L-lysyl-D-alanyl-D-alanine (R04617, EC 6.3.2.10). Catalysed by UDP-N-acetylmuramoyl-tripeptide--D-alanyl-D-alanine ligase: BOH66_11030.
- L-Homoserine <=> L-Aspartate 4-semialdehyde. L-Homoserine + NAD+ <=> L-Aspartate 4-semialdehyde + NADH + H+ (R01773, EC 1.1.1.3). Catalysed by homoserine dehydrogenase: BOH66_12355.
- L-Homoserine <=> L-Aspartate 4-semialdehyde. L-Homoserine + NADP+ <=> L-Aspartate 4-semialdehyde + NADPH + H+ (R01775, EC 1.1.1.3). Catalysed by homoserine dehydrogenase: BOH66_12355.

Name of this pathway: Lysine biosynthesis - Microbacterium aurum
KEGG pathway maur00300
Class: Metabolism > Amino acid metabolism

Modules complete in this genome
- Lysine biosynthesis, succinyl-DAP pathway, aspartate => lysine (M00016)
